One subsystem of EMBL GEMs Altererythrobacter ishigakiensis NBRC 107699, a genome-scale metabolic model of Altererythrobacter ishigakiensis NBRC 107699: 4 reactions and 6 genes.
The model file names no subsystems; reactions are grouped by the subsystem or pathway that their identifiers have in BiGG, VMH, KEGG or MetaCyc, so a group may be only a fragment of its pathway.

- FAD + Glycerol 3-phosphate => Dihydroxyacetone phosphate + FADH2 in the cytosol. Glycerol-3-phosphate dehydrogenase (FAD) (EC 1.1.99.5), encoded by WP_067598036.1.
- Myo-Inositol + NAD+ => H+ + NADH + 2-Inosose in the cytosol. Inositol 2-dehydrogenase (EC 1.1.1.18), encoded by WP_067596449.1 or WP_067597800.1.
- Acetoacetate + Succinyl-CoA => Acetoacetyl-CoA + Succinate in the cytosol. 3-oxoacid CoA-transferase (Succinyl-CoA: acetoacetate) (EC 2.8.3.5), encoded by WP_067597431.1 or (WP_067597431.1 and WP_067597434.1).
- ATP + Phosphate + Pyruvate => AMP + H+ + Phosphoenolpyruvate + Diphosphate in the cytosol. Pyruvate,phosphate dikinase. (EC 2.7.9.1), encoded by WP_067599819.1.

Genes: WP_067598036.1, WP_067596449.1, WP_067597800.1, WP_067597431.1, WP_067597434.1, WP_067599819.1

Subsystem: Central Metabolism